Thiamine diphosphate biosynthesis in Neisseria meningitidis MC58

Class: Cofactor biosynthesis. Proteins placed by automatic annotation (unreviewed entries).

Sub-pathway: thiamine diphosphate from thiamine phosphate
Step 1 of 1: thiamine-phosphate kinase (EC 2.7.4.16). Genes: thiL (NMB0385, Q9K113)
  thiamine phosphate + ATP = thiamine diphosphate + ADP [RHEA:15913]

Not placed at a step:
Other members. Genes: thiD (NMB1616, Q9JYE7)
